Fatty acid oxidation in Variovorax paradoxus 110B
Subsystem of AGORA2 Variovorax paradoxus 110B, a genome-scale metabolic model of Variovorax paradoxus 110B, version 2.01. It holds 9 reactions and 21 genes.

1. acetyl-CoA C-acyltransferase (butanoyl-CoA) (r) (ACACT2r), EC 2.3.1.16
   Acetyl-CoA + Butanoyl-CoA <-> 3-Oxohexanoyl-CoA + CoA  (cytosol)
   Genes: (G369_RS0103325 or G369_RS0122585 or G369_RS0120690 or G369_RS0106955 or G369_RS0125550 or G369_RS0133220 or G369_RS0133825 or G369_RS0120795) or (G369_RS0122585 or G369_RS0103325 or G369_RS0120690 or G369_RS0121855 or G369_RS0106955 or G369_RS0133220 or G369_RS0134570 or G369_RS0126745 or G369_RS0125550 or G369_RS0120795)

2. acetyl-CoA C-acyltransferase (hexanoyl-CoA) (r) (ACACT3r), EC 2.3.1.16
   Acetyl-CoA + Hexanoyl-CoA (n-C6:0CoA) <-> 3-Oxooctanoyl-CoA + CoA  (cytosol)
   Genes: G369_RS0125550 or G369_RS0133220 or G369_RS0133825 or G369_RS0120795 or G369_RS0120690 or G369_RS0122585 or G369_RS0103325 or G369_RS0106955

3. acetyl-CoA C-acyltransferase (octanoyl-CoA) (r) (ACACT4r), EC 2.3.1.16
   Acetyl-CoA + Octanoyl-CoA (n-C8:0CoA) <-> 3-Oxodecanoyl-CoA + CoA  (cytosol)
   Genes: G369_RS0106955 or G369_RS0120690 or G369_RS0122585 or G369_RS0103325 or G369_RS0120795 or G369_RS0125550 or G369_RS0133825 or G369_RS0133220

4. acetyl-CoA C-acyltransferase (decanoyl-CoA) (r) (ACACT5r), EC 2.3.1.16
   Acetyl-CoA + Decanoyl-CoA (n-C10:0CoA) <-> 3-Oxododecanoyl-CoA + CoA  (cytosol)
   Genes: G369_RS0120690 or G369_RS0122585 or G369_RS0103325 or G369_RS0106955 or G369_RS0133825 or G369_RS0133220 or G369_RS0125550 or G369_RS0120795

5. acetyl-CoA C-acyltransferase (dodecanoyl-CoA) (r) (ACACT6r), EC 2.3.1.16
   Acetyl-CoA + Dodecanoyl-CoA (n-C12:0CoA) <-> 3-Oxotetradecanoyl-CoA + CoA  (cytosol)
   Genes: G369_RS0120690 or G369_RS0103325 or G369_RS0122585 or G369_RS0106955 or G369_RS0133825 or G369_RS0133220 or G369_RS0125550 or G369_RS0120795

6. acetyl-CoA C-acyltransferase (tetradecanoyl-CoA) (r) (ACACT7r), EC 2.3.1.16
   Acetyl-CoA + Tetradecanoyl-CoA (n-C14:0CoA) <-> 3-oxopalmitoyl-CoA(4-) + CoA  (cytosol)
   Genes: G369_RS0120795 or G369_RS0125550 or G369_RS0133825 or G369_RS0133220 or G369_RS0106955 or G369_RS0120690 or G369_RS0103325 or G369_RS0122585

7. Acetyl Coenzyme A Carboxylase (ACCOAC), EC 6.4.1.2
   Acetyl-CoA + ATP + Bicarbonate -> ADP + H+ + Malonyl-CoA + phosphate  (cytosol)
   Genes: G369_RS0111630 or G369_RS0128765

8. Malonyl Coenzyme A-Acp Transacylase (MCOATA), EC 2.3.1.85
   acyl carrier protein + Malonyl-CoA <-> CoA + Malonyl-[acyl-carrier protein]  (cytosol)
   Genes: G369_RS0111365 or G369_RS0104005

9. Acetyl Coenzyme A Acp Transacylase (ACOATA), EC 2.3.1.38
   acyl carrier protein + Acetyl-CoA <-> Acetyl-ACP + CoA  (cytosol)
   Genes: (G369_RS0120735 or G369_RS0111350 or G369_RS0121255 or G369_RS0108800) and (G369_RS0121225 or G369_RS0111370)

Genes: G369_RS0103325, G369_RS0122585, G369_RS0120690, G369_RS0106955, G369_RS0125550, G369_RS0133220, G369_RS0133825, G369_RS0120795, G369_RS0121855, G369_RS0134570, G369_RS0126745, G369_RS0111630, G369_RS0128765, G369_RS0120735, G369_RS0111350, G369_RS0121255, G369_RS0108800, G369_RS0121225, G369_RS0111370, G369_RS0111365, G369_RS0104005